Organism: Halothiobacillus neapolitanus c2. Proteins placed by automatic annotation (unreviewed entries).

Member: glucose-1-phosphate adenylyltransferase (EC 2.7.7.27). Genes: glgC (Hneap_0776, D0KYV2)
  alpha-D-glucose 1-phosphate + ATP + H(+) = ADP-alpha-D-glucose + diphosphate [RHEA:12120]
Member: starch synthase (EC 2.4.1.21). Genes: glgA (Hneap_0774, D0KYV0)
  [(1->4)-alpha-D-glucosyl](n) + ADP-alpha-D-glucose = [(1->4)-alpha-D-glucosyl](n+1) + ADP + H(+) [RHEA:18189]
Other members. Genes: glgB (Hneap_0775, D0KYV1)

Pathway: glycogen biosynthesis (glycan biosynthesis) in Halothiobacillus neapolitanus c2.
